Phosphatidylcholine biosynthesis in Mytilus coruscus

Class: Phospholipid metabolism. Proteins placed by automatic annotation (unreviewed entries).

Member: phosphatidylethanolamine N-methyltransferase (EC 2.1.1.17); phosphatidyl-N-methylethanolamine N-methyltransferase (EC 2.1.1.71). Genes: MCOR_50630 (A0A6J8EDZ2)
  a 1,2-diacyl-sn-glycero-3-phosphoethanolamine + S-adenosyl-L-methionine = a 1,2-diacyl-sn-glycero-3-phospho-N-methylethanolamine + S-adenosyl-L-homocysteine + H(+) [RHEA:11164]
  a 1,2-diacyl-sn-glycero-3-phospho-N-methylethanolamine + S-adenosyl-L-methionine = a 1,2-diacyl-sn-glycero-3-phospho-N,N-dimethylethanolamine + S-adenosyl-L-homocysteine + H(+) [RHEA:32735]
  a 1,2-diacyl-sn-glycero-3-phospho-N,N-dimethylethanolamine + S-adenosyl-L-methionine = a 1,2-diacyl-sn-glycero-3-phosphocholine + S-adenosyl-L-homocysteine + H(+) [RHEA:32739]
  1,2-di-(9Z-octadecenoyl)-sn-glycero-3-phospho-N,N-dimethylethanolamine + S-adenosyl-L-methionine = 1,2-di-(9Z-octadecenoyl)-sn-glycero-3-phosphocholine + S-adenosyl-L-homocysteine + H(+) [RHEA:70623]
  1,2-di-(9Z,12Z,15Z-octadecatrienoyl)-sn-glycero-3-phosphoethanolamine + S-adenosyl-L-methionine = 1,2-di-(9Z,12Z,15Z-octadecatrienoyl)-sn-glycero-3-phospho-N-methylethanolamine + S-adenosyl-L-homocysteine + H(+) [RHEA:70751]
  1-hexadecanoyl-2-(4Z,7Z,10Z,13Z,16Z,19Z-docosahexaenoyl)-sn-glycero-3-phospho-N,N-dimethylethanolamine + S-adenosyl-L-methionine = 1-hexadecanoyl-2-(4Z,7Z,10Z,13Z,16Z,19Z-docosahexaenoyl)-sn-glycero-3-phosphocholine + S-adenosyl-L-homocysteine + H(+) [RHEA:70771]
  1,2-di-(9Z,12Z-octadecadienoyl)-sn-glycero-3-phospho-N,N-dimethylethanolamine + S-adenosyl-L-methionine = 1,2-di-(9Z,12Z-octadecadienoyl)-sn-glycero-3-phosphocholine + S-adenosyl-L-homocysteine + H(+) [RHEA:70747]
  1,2-di-(9Z,12Z,15Z-octadecatrienoyl)-sn-glycero-3-phospho-N-methylethanolamine + S-adenosyl-L-methionine = 1,2-di-(9Z,12Z,15Z-octadecatrienoyl)-sn-glycero-3-phospho-N,N-dimethylethanolamine + S-adenosyl-L-homocysteine + H(+) [RHEA:70755]
  1,2-di-(9Z-octadecenoyl)-sn-glycero-3-phospho-N-methylethanolamine + S-adenosyl-L-methionine = 1,2-di-(9Z-octadecenoyl)-sn-glycero-3-phospho-N,N-dimethylethanolamine + S-adenosyl-L-homocysteine + H(+) [RHEA:46112]
  1,2-di-(9Z,12Z-octadecadienoyl)-sn-glycero-3-phosphoethanolamine + S-adenosyl-L-methionine = 1,2-di-(9Z,12Z-octadecadienoyl)-sn-glycero-3-phospho-N-methylethanolamine + S-adenosyl-L-homocysteine + H(+) [RHEA:70739]
  1-hexadecanoyl-2-(4Z,7Z,10Z,13Z,16Z,19Z-docosahexaenoyl)-sn-glycero-3-phosphoethanolamine + S-adenosyl-L-methionine = 1-hexadecanoyl-2-(4Z,7Z,10Z,13Z,16Z,19Z-docosahexaenoyl)-sn-glycero-3-phospho-N-methylethanolamine + S-adenosyl-L-homocysteine + H(+) [RHEA:70763]
  1,2-di-(9Z,12Z-octadecadienoyl)-sn-glycero-3-phospho-N-methylethanolamine + S-adenosyl-L-methionine = 1,2-di-(9Z,12Z-octadecadienoyl)-sn-glycero-3-phospho-N,N-dimethylethanolamine + S-adenosyl-L-homocysteine + H(+) [RHEA:70743]
  1,2-di-(9Z,12Z,15Z-octadecatrienoyl)-sn-glycero-3-phospho-N,N-dimethylethanolamine + S-adenosyl-L-methionine = 1,2-di-(9Z,12Z,15Z-octadecatrienoyl)-sn-glycero-3-phosphocholine + S-adenosyl-L-homocysteine + H(+) [RHEA:70759]
  1-hexadecanoyl-2-(4Z,7Z,10Z,13Z,16Z,19Z-docosahexaenoyl)-sn-glycero-3-phospho-N-methylethanolamine + S-adenosyl-L-methionine = 1-hexadecanoyl-2-(4Z,7Z,10Z,13Z,16Z,19Z-docosahexaenoyl)-sn-glycero-3-phospho-N,N-dimethylethanolamine + S-adenosyl-L-homocysteine + H(+) [RHEA:70767]
  1,2-di-(9Z-octadecenoyl)-sn-glycero-3-phosphoethanolamine + S-adenosyl-L-methionine = 1,2-di-(9Z-octadecenoyl)-sn-glycero-3-phospho-N-methylethanolamine + S-adenosyl-L-homocysteine + H(+) [RHEA:70619]
Member: phosphatidylethanolamine N-methyltransferase (EC 2.1.1.17); phosphatidyl-N-methylethanolamine N-methyltransferase (EC 2.1.1.71). Genes: MCOR_50630 (A0A6J8ED50)
  a 1,2-diacyl-sn-glycero-3-phosphoethanolamine + S-adenosyl-L-methionine = a 1,2-diacyl-sn-glycero-3-phospho-N-methylethanolamine + S-adenosyl-L-homocysteine + H(+) [RHEA:11164]
  a 1,2-diacyl-sn-glycero-3-phospho-N,N-dimethylethanolamine + S-adenosyl-L-methionine = a 1,2-diacyl-sn-glycero-3-phosphocholine + S-adenosyl-L-homocysteine + H(+) [RHEA:32739]
  a 1,2-diacyl-sn-glycero-3-phospho-N-methylethanolamine + S-adenosyl-L-methionine = a 1,2-diacyl-sn-glycero-3-phospho-N,N-dimethylethanolamine + S-adenosyl-L-homocysteine + H(+) [RHEA:32735]
  1,2-di-(9Z,12Z-octadecadienoyl)-sn-glycero-3-phospho-N,N-dimethylethanolamine + S-adenosyl-L-methionine = 1,2-di-(9Z,12Z-octadecadienoyl)-sn-glycero-3-phosphocholine + S-adenosyl-L-homocysteine + H(+) [RHEA:70747]
  1,2-di-(9Z-octadecenoyl)-sn-glycero-3-phosphoethanolamine + S-adenosyl-L-methionine = 1,2-di-(9Z-octadecenoyl)-sn-glycero-3-phospho-N-methylethanolamine + S-adenosyl-L-homocysteine + H(+) [RHEA:70619]
  1,2-di-(9Z-octadecenoyl)-sn-glycero-3-phospho-N-methylethanolamine + S-adenosyl-L-methionine = 1,2-di-(9Z-octadecenoyl)-sn-glycero-3-phospho-N,N-dimethylethanolamine + S-adenosyl-L-homocysteine + H(+) [RHEA:46112]
  1,2-di-(9Z,12Z,15Z-octadecatrienoyl)-sn-glycero-3-phospho-N,N-dimethylethanolamine + S-adenosyl-L-methionine = 1,2-di-(9Z,12Z,15Z-octadecatrienoyl)-sn-glycero-3-phosphocholine + S-adenosyl-L-homocysteine + H(+) [RHEA:70759]
  1-hexadecanoyl-2-(4Z,7Z,10Z,13Z,16Z,19Z-docosahexaenoyl)-sn-glycero-3-phospho-N-methylethanolamine + S-adenosyl-L-methionine = 1-hexadecanoyl-2-(4Z,7Z,10Z,13Z,16Z,19Z-docosahexaenoyl)-sn-glycero-3-phospho-N,N-dimethylethanolamine + S-adenosyl-L-homocysteine + H(+) [RHEA:70767]
  1-hexadecanoyl-2-(4Z,7Z,10Z,13Z,16Z,19Z-docosahexaenoyl)-sn-glycero-3-phosphoethanolamine + S-adenosyl-L-methionine = 1-hexadecanoyl-2-(4Z,7Z,10Z,13Z,16Z,19Z-docosahexaenoyl)-sn-glycero-3-phospho-N-methylethanolamine + S-adenosyl-L-homocysteine + H(+) [RHEA:70763]
  1-hexadecanoyl-2-(4Z,7Z,10Z,13Z,16Z,19Z-docosahexaenoyl)-sn-glycero-3-phospho-N,N-dimethylethanolamine + S-adenosyl-L-methionine = 1-hexadecanoyl-2-(4Z,7Z,10Z,13Z,16Z,19Z-docosahexaenoyl)-sn-glycero-3-phosphocholine + S-adenosyl-L-homocysteine + H(+) [RHEA:70771]
  1,2-di-(9Z,12Z,15Z-octadecatrienoyl)-sn-glycero-3-phosphoethanolamine + S-adenosyl-L-methionine = 1,2-di-(9Z,12Z,15Z-octadecatrienoyl)-sn-glycero-3-phospho-N-methylethanolamine + S-adenosyl-L-homocysteine + H(+) [RHEA:70751]
  1,2-di-(9Z,12Z-octadecadienoyl)-sn-glycero-3-phospho-N-methylethanolamine + S-adenosyl-L-methionine = 1,2-di-(9Z,12Z-octadecadienoyl)-sn-glycero-3-phospho-N,N-dimethylethanolamine + S-adenosyl-L-homocysteine + H(+) [RHEA:70743]
  1,2-di-(9Z,12Z,15Z-octadecatrienoyl)-sn-glycero-3-phospho-N-methylethanolamine + S-adenosyl-L-methionine = 1,2-di-(9Z,12Z,15Z-octadecatrienoyl)-sn-glycero-3-phospho-N,N-dimethylethanolamine + S-adenosyl-L-homocysteine + H(+) [RHEA:70755]
  1,2-di-(9Z,12Z-octadecadienoyl)-sn-glycero-3-phosphoethanolamine + S-adenosyl-L-methionine = 1,2-di-(9Z,12Z-octadecadienoyl)-sn-glycero-3-phospho-N-methylethanolamine + S-adenosyl-L-homocysteine + H(+) [RHEA:70739]
  1,2-di-(9Z-octadecenoyl)-sn-glycero-3-phospho-N,N-dimethylethanolamine + S-adenosyl-L-methionine = 1,2-di-(9Z-octadecenoyl)-sn-glycero-3-phosphocholine + S-adenosyl-L-homocysteine + H(+) [RHEA:70623]
Other members. Genes: MCOR_3065 (A0A6J8A3A0)
